# Nucleotide metabolism > purines > GMP biosynthesis > AMP deaminase activities > N6-methylated-AMP deaminase (MAPDA/ADAL)

Organism: Medicago truncatula
Source: MapMan bin assignment (PLAZA 5.0)

Genes assigned to this bin (2):
- Medtr2g022780
- Medtr4g131840

Identifier: 6.1.2.1.2
Parent bin: Nucleotide metabolism > purines > GMP biosynthesis > AMP deaminase activities
